Tetrahydrofolate biosynthesis in Oceanicoccus sagamiensis

Class: Cofactor biosynthesis. Proteins placed by automatic annotation (unreviewed entries).

Sub-pathway: 2-amino-4-hydroxy-6-hydroxymethyl-7,8-dihydropteridine diphosphate from 7,8-dihydroneopterin triphosphate
Step 3 of 4: dihydroneopterin aldolase (EC 4.1.2.25); 7,8-dihydroneopterin epimerase (EC 5.1.99.8). Genes: BST96_09265 (A0A1X9NEH8)
  7,8-dihydroneopterin = 6-hydroxymethyl-7,8-dihydropterin + glycolaldehyde [RHEA:10540]
  7,8-dihydroneopterin = 7,8-dihydromonapterin [RHEA:45328]

Sub-pathway: 7,8-dihydrofolate from 2-amino-4-hydroxy-6-hydroxymethyl-7,8-dihydropteridine diphosphate and 4-aminobenzoate
Step 2 of 2: tetrahydrofolate synthase (EC 6.3.2.17); dihydrofolate synthase (EC 6.3.2.12). Genes: BST96_18585 (A0A1X9NEE6)
  (6S)-5,6,7,8-tetrahydrofolyl-(gamma-L-Glu)(n) + L-glutamate + ATP = (6S)-5,6,7,8-tetrahydrofolyl-(gamma-L-Glu)(n+1) + ADP + phosphate + H(+) [RHEA:10580]
  7,8-dihydropteroate + L-glutamate + ATP = 7,8-dihydrofolate + ADP + phosphate + H(+) [RHEA:23584]
  10-formyltetrahydrofolyl-(gamma-L-Glu)(n) + L-glutamate + ATP = 10-formyltetrahydrofolyl-(gamma-L-Glu)(n+1) + ADP + phosphate + H(+) [RHEA:51904]
  (6R)-5,10-methylenetetrahydrofolyl-(gamma-L-Glu)(n) + L-glutamate + ATP = (6R)-5,10-methylenetetrahydrofolyl-(gamma-L-Glu)(n+1) + ADP + phosphate + H(+) [RHEA:51912]

Not placed at a step:
Other members. Genes: BST96_09270 (A0A1X9N9F8), BST96_04790 (A0A1X9NGK2)
